Pathway: Toxoplasmosis - Equus caballus (horse)
KEGG pathway ecb05145
Organism: Equus caballus (horse) (Eukaryotes > Animals > Mammals > Perissodactyla)
Derived from the reference map by orthology, which does not show that the pathway is active here.
Class: Human Diseases > Infectious disease: parasitic

Toxoplasma gondii is an obligate intracellular parasite that is prevalent worldwide. The tachyzoite form acquired by oral ingestion downmodulates proinflammatory signaling pathways via various mechanisms. During early infection, nuclear translocation of NFkB is temporally blocked and p38 MAPK phosphorylation is prevented, suppressing IL-12 production. Another pathway for IL-12 induction occurs through CCR5 dependent pathway, but parasitic induction of an eicosanoid LXA4 contributes to the downregulation of IL-12. Direct activation of STAT3 by the parasite enhance anti-inflammatory function of IL-10 and TGF beta. T. gondii can cause lifelong chronic infection by establishing an anti-apoptotic environment through induction of bcl-2 or IAPs and by redirecting LDL-mediated cholesterol transport to scavenge nutrients from the host.

## Interactions and regulation (reference wiring, genes placed by orthology)
  IFNG binds IFNGR1/IFNGR2.
  IFNGR1/IFNGR2 binds JAK1/JAK2.
  JAK1/JAK2 activates STAT1 by phosphorylation.
  STAT1 activates CIITA.
  STAT1 induces expression of NOS2.
  CIITA induces expression of DRA group (DRA, DRB, DQA, DQB, 100060531 [MHC2], 100060697 [MHC2], 100060770 [MHC2], 100060996 [MHC2], 100061035 [MHC2], 100061127 [MHC2], 111767457 [MHC2]).
  LY96 binds TLR4/111771935 [TLR4].
  TLR4/111771935 [TLR4] activates MYD88.
  MYD88 activates IRAK1/IRAK4.
  IRAK1/IRAK4 activates TRAF6.
  TRAF6 activates the complex of TAB1/TAB2 + MAP3K7.
  100072493 [TLR11] activates MYD88.
  SOCS1 inhibits JAK1/JAK2 by binding.
  LAMC1 group (LAMC1, LAMB1, LAMA1, LAMA2, LAMA5, LAMA3, LAMA4, LAMB2, LAMB3, LAMB4, LAMC2, LAMC3) binds ITGA6/ITGB1.
  HSPA8 group (HSPA8, HSPA1B, HSPA1L, HSPA6, 111769297 [HSPA1_6_8]) binds TLR2.
  TLR2 activates MYD88.
  MAP3K7 activates MAP2K3/MAP2K6 and CHUK/IKBKB/IKBKG by phosphorylation.
  MAP3K7 indirectly activates MAPK8/MAPK10/MAPK9 and MAPK1/MAPK3 by phosphorylation.
  MAP2K3/MAP2K6 activates MAPK12 group (MAPK12, MAPK11, MAPK14, MAPK13) by phosphorylation.
  CHUK/IKBKB/IKBKG phosphorylates NFKBIA/NFKBIB.
  NFKBIA/NFKBIB dissociates from NFKB1/RELA.
  NFKB1/RELA induces expression of NOS2, IL12A/IL12B, TNF, BCL2/BCL2L1 and BIRC2 group (BIRC2, BIRC3, XIAP, BIRC7).
  BIRC2 group inhibits CASP9 and CASP3.
  CASP9 activates CASP3.
  TNF binds TNFRSF1A.
  TNFRSF1A indirectly activates CASP8.
  CASP8 activates CASP3.
  CD40LG binds CD40.
  CD40 indirectly induces expression of IL12A/IL12B.
  GNAI1 group (GNAI1, GNAI3, GNAI2, GNAO1) indirectly activates PIK3CG/PIK3R6/PIK3R5.
  PIK3CG/PIK3R6/PIK3R5 activates PDPK1 via Phosphatidylinositol-3,4,5-trisphosphate.
  PDPK1 activates AKT3/AKT1/AKT2 by phosphorylation.
  AKT3/AKT1/AKT2 inhibits BAD by phosphorylation.
  CYCS/CYCT activates CASP9.
  PPIF activates CCR5.
  CCR5 activates GNAI1 group.
  GNAI1 group indirectly induces expression of IL12A/IL12B.
  ALOX5 is linked to Lipoxin A4 (relation type not given).
  IL10 binds IL10RA/IL10RB.
  IL10RA/IL10RB binds JAK1/TYK2.
  JAK1/TYK2 activates STAT3 by phosphorylation.
  STAT3 indirectly represses expression of IL12A/IL12B.

## Genes
  ALOX5 (100062042): arachidonate 5-lipoxygenase isoform X1 [K00461; EC 1.13.11.34]
  BAD (100055447): bcl2-associated agonist of cell death [K02158]
  BCL2 (100050934): apoptosis regulator Bcl-2 isoform X1 [K02161]
  CASP3 (100034083): caspase-3 [K02187; EC 3.4.22.56]
  NFKB1 (100067894): nuclear factor NF-kappa-B p105 subunit isoform X4 [K02580]
  NFKBIB (100064368): NF-kappa-B inhibitor beta isoform X1 [K02581]
  TNF (100033834): tumor necrosis factor [K03156]
  TNFRSF1A (100059548): tumor necrosis factor receptor superfamily member 1A [K03158]
  CD40 (100034049): tumor necrosis factor receptor superfamily member 5 precursor [K03160]
  CD40LG (100054624): CD40 ligand isoform X1 [K03161]
  TRAF6 (100052296): TNF receptor-associated factor 6 [K03175; EC 2.3.2.27]
  HSPA8 (100009679): heat shock cognate 71 kDa protein [K03283]
  HSPA1B (100050827): heat shock 70kDa protein 1A [K03283]
  HSPA1L (100050904): heat shock 70 kDa protein 1-like [K03283]
  HSPA6 (100051595): heat shock 70 kDa protein 6 [K03283]
  111769297: LOW QUALITY PROTEIN: heat shock 70 kDa protein 1-like [K03283]
  CCR5 (100048935): C-C chemokine receptor type 5 [K04180]
  MAPK1 (100057701): mitogen-activated protein kinase 1 isoform X2 [K04371; EC 2.7.11.24]
  MAPK3 (100066173): mitogen-activated protein kinase 3 [K04371; EC 2.7.11.24]
  CASP8 (100066502): caspase-8 [K04398; EC 3.4.22.61]
  CASP9 (100054331): caspase-9 [K04399; EC 3.4.22.62]
  TAB1 (100070300): TGF-beta-activated kinase 1 and MAP3K7-binding protein 1 isoform X1 [K04403]
  TAB2 (100060433): TGF-beta-activated kinase 1 and MAP3K7-binding protein 2 isoform X1 [K04404]
  MAP3K7 (100065841): mitogen-activated protein kinase kinase kinase 7 isoform X2 [K04427; EC 2.7.11.25]
  MAP2K3 (100053481): dual specificity mitogen-activated protein kinase kinase 3 [K04432; EC 2.7.12.2]
  MAP2K6 (100053056): dual specificity mitogen-activated protein kinase kinase 6 isoform X1 [K04433; EC 2.7.12.2]
  MAPK8 (100051798): mitogen-activated protein kinase 8 isoform X1 [K04440; EC 2.7.11.24]
  MAPK10 (100052608): mitogen-activated protein kinase 10 isoform X1 [K04440; EC 2.7.11.24]
  MAPK9 (100057961): mitogen-activated protein kinase 9 isoform X1 [K04440; EC 2.7.11.24]
  MAPK12 (100056239): mitogen-activated protein kinase 12 [K04441; EC 2.7.11.24]
  MAPK11 (100056278): mitogen-activated protein kinase 11 isoform X1 [K04441; EC 2.7.11.24]
  MAPK14 (100063532): mitogen-activated protein kinase 14 isoform X1 [K04441; EC 2.7.11.24]
  MAPK13 (106782258): mitogen-activated protein kinase 13 [K04441; EC 2.7.11.24]
  JAK2 (100051487): tyrosine-protein kinase JAK2 isoform X1 [K04447; EC 2.7.10.2]
  AKT3 (100054961): RAC-gamma serine/threonine-protein kinase isoform X1 [K04456; EC 2.7.11.1]
  AKT1 (100061130): RAC-alpha serine/threonine-protein kinase isoform X1 [K04456; EC 2.7.11.1]
  AKT2 (100064671): RAC-beta serine/threonine-protein kinase [K04456; EC 2.7.11.1]
  CHUK (100070393): inhibitor of nuclear factor kappa-B kinase subunit alpha isoform X1 [K04467; EC 2.7.11.10]
  GNAO1 (100051282): guanine nucleotide-binding protein G(o) subunit alpha isoform X1 [K04534]
  BCL2L1 (100053597): bcl-2-like protein 1 isoform X1 [K04570]
  GNAI1 (100055673): guanine nucleotide-binding protein G(i) subunit alpha-1 [K04630]
  GNAI3 (100058238): guanine nucleotide-binding protein G(k) subunit alpha [K04630]
  GNAI2 (100062085): guanine nucleotide-binding protein G(i) subunit alpha-2 [K04630]
  IFNG (100034181): interferon gamma precursor [K04687]
  STAT3 (100034011): signal transducer and activator of transcription 3 [K04692]
  SOCS1 (102148488): suppressor of cytokine signaling 1 [K04694]
  XIAP (100060870): E3 ubiquitin-protein ligase XIAP isoform X1 [K04725; EC 2.3.2.27]
  MYD88 (100053940): myeloid differentiation primary response protein MyD88 [K04729]
  IRAK1 (100059262): interleukin-1 receptor-associated kinase 1 isoform X1 [K04730; EC 2.7.11.1]
  IRAK4 (100054848): interleukin-1 receptor-associated kinase 4 isoform X1 [K04733; EC 2.7.11.1]
  NFKBIA (100058000): NF-kappa-B inhibitor alpha [K04734]
  RELA (100057483): transcription factor p65 [K04735]
  IFNGR1 (100073195): interferon gamma receptor 1 [K05132]
  IFNGR2 (100063333): interferon gamma receptor 2 [K05133]
  IL10RA (100071172): interleukin-10 receptor subunit alpha isoform X1 [K05134]
  IL10RB (100052549): interleukin-10 receptor subunit beta isoform X1 [K05135]
  LY96 (100034040): lymphocyte antigen 96 precursor [K05400]
  IL12A (100034215): interleukin-12 subunit alpha [K05406]
  IL12B (100034222): interleukin-12 subunit beta precursor [K05425]
  IL10 (100034187): interleukin-10 precursor [K05443]
  LAMC1 (100055269): laminin subunit gamma-1 [K05635]
  LAMB1 (100060360): laminin subunit beta-1 [K05636]
  LAMA1 (100059860): laminin subunit alpha-1 isoform X1 [K05637]
  LAMA2 (100073067): laminin subunit alpha-2 isoform X3 [K05637]
  ITGB1 (100055024): integrin beta-1 precursor [K05719]
  LAMA5 (100058057): laminin subunit alpha-5 [K06240]
  LAMA3 (791238): laminin subunit alpha-3 isoform X1 [K06240]
  LAMA4 (100066875): laminin subunit alpha-4 isoform X2 [K06241]
  LAMB2 (100053539): laminin subunit beta-2 isoform X1 [K06243]
  LAMB3 (100056564): laminin subunit beta-3 [K06244]
  LAMB4 (100060434): laminin subunit beta-4 isoform X1 [K06245]
  LAMC2 (791245): laminin subunit gamma-2 precursor [K06246]
  LAMC3 (100069663): laminin subunit gamma-3 [K06247]
  PDPK1 (100630736): 3-phosphoinositide-dependent protein kinase 1 isoform X1 [K06276; EC 2.7.11.1]
  ITGA6 (100064056): integrin alpha-6 isoform X1 [K06485]
  DRA (100051944): MHC class II DR alpha chain precursor [K06752]
  DRB (100052006): MHC class II DR-beta chain precursor [K06752]
  DQA (100052063): MHC class II DQ-alpha chain [K06752]
  DQA (100052125): MHC class II DQ-alpha chain precursor [K06752]
  DQB (100052184): MHC class II DQ-beta chain precursor [K06752]
  DQA (100052249): MHC class II DQ-alpha precursor [K06752]
  DRB (100052310): MHC class II DR-beta chain precursor [K06752]
  DRB (100052364): MHC class II DR-beta chain precursor [K06752]
  DQB (100060320): MHC class II DQ-beta chain precursor [K06752]
  100060531: HLA class II histocompatibility antigen, DQ beta 2 chain isoform X1 [K06752]
  100060697: DLA class II histocompatibility antigen, DR-1 beta chain-like [K06752]
  100060770: HLA class II histocompatibility antigen, DO beta chain isoform X1 [K06752]
  100060996: HLA class II histocompatibility antigen, DM beta chain isoform X1 [K06752]
  100061035: HLA class II histocompatibility antigen, DM alpha chain-like precursor [K06752]
  100061127: HLA class II histocompatibility antigen, DO alpha chain [K06752]
  111767457: DLA class II histocompatibility antigen, DR-1 beta chain-like [K06752]
  IKBKB (100050167): inhibitor of nuclear factor kappa-B kinase subunit beta isoform X1 [K07209; EC 2.7.11.10]
  IKBKG (100058432): NF-kappa-B essential modulator [K07210]
  CIITA (100056546): MHC class II transactivator isoform X1 [K08060; EC 2.7.11.1]
  CYCS (100053958): cytochrome c [K08738]
  CYCT (111768755): cytochrome c [K08738]
  PPIF (100073016): peptidyl-prolyl cis-trans isomerase F, mitochondrial [K09565; EC 5.2.1.8]
  TLR2 (100009701): toll-like receptor 2 precursor [K10159]
  TLR4 (100066890): toll-like receptor 4 precursor [K10160]
  111771935: toll-like receptor 4 [K10160]
  JAK1 (100054008): tyrosine-protein kinase JAK1 isoform X1 [K11217; EC 2.7.10.2]
  TYK2 (100146182): non-receptor tyrosine-protein kinase TYK2 [K11219; EC 2.7.10.2]
  STAT1 (100069633): signal transducer and activator of transcription 1-alpha/beta [K11220]
  LDLR (100057389): low-density lipoprotein receptor [K12473]
  NOS2 (791246): nitric oxide synthase, inducible [K13241; EC 1.14.13.39]
  TGFB1 (100033900): transforming growth factor beta-1 precursor [K13375]
  TGFB2 (100050377): transforming growth factor beta-2 isoform X2 [K13376]
  111771316: transforming growth factor beta-2-like isoform X1 [K13376]
  TGFB3 (100051765): transforming growth factor beta-3 [K13377]
  100072493: toll-like receptor 11 [K14142]
  BIRC2 (100061273): baculoviral IAP repeat-containing protein 2 [K16060]
  BIRC3 (100068894): baculoviral IAP repeat-containing protein 3 [K16060]
  BIRC7 (100147373): baculoviral IAP repeat-containing protein 7 [K16061]
  PIK3CG (100050532): phosphatidylinositol 4,5-bisphosphate 3-kinase catalytic subunit gamma isoform isoform X1 [K21289; EC 2.7.1.153]
  PIK3R6 (100062779): phosphoinositide 3-kinase regulatory subunit 6 isoform X1 [K21290]
  PIK3R5 (100062810): phosphoinositide 3-kinase regulatory subunit 5 isoform X3 [K21290]
